Pathway: Galactose metabolism - Candidatus Arthromitus sp. SFB-rat-Yit
KEGG pathway asb00052
Organism: Candidatus Arthromitus sp. SFB-rat-Yit (Prokaryotes > Bacteria > Clostridia > Neoarthromitus)
Genes are placed on KEGG's reference pathway by orthology. The organism may not use every step.
Class: Metabolism > Carbohydrate metabolism

## Reactions
- UDP-alpha-D-galactose <=> UDP-glucose. UDP-glucose <=> UDP-alpha-D-galactose (R00291, EC 5.1.3.2). Catalysed by UDP-glucose 4-epimerase: galE (RATSFB_0282).
- D-Tagatose 6-phosphate <=> D-Tagatose 1,6-bisphosphate. D-Tagatose 6-phosphate + ATP <=> D-Tagatose 1,6-bisphosphate + ADP (R03236, EC 2.7.1.11). Catalysed by 6-phosphofructokinase 1: pfkA2 (RATSFB_0084); ATP-dependent phosphofructokinase / diphosphate-dependent phosphofructokinase: RATSFB_1064.
- D-Tagatose 6-phosphate <=> D-Tagatose 1,6-bisphosphate. CTP + D-Tagatose 6-phosphate <=> CDP + D-Tagatose 1,6-bisphosphate (R03237, EC 2.7.1.11). Catalysed by 6-phosphofructokinase 1: pfkA2.
- D-Tagatose 6-phosphate <=> D-Tagatose 1,6-bisphosphate. UTP + D-Tagatose 6-phosphate <=> UDP + D-Tagatose 1,6-bisphosphate (R03238, EC 2.7.1.11). Catalysed by 6-phosphofructokinase 1: pfkA2.
- D-Tagatose 6-phosphate <=> D-Tagatose 1,6-bisphosphate. ITP + D-Tagatose 6-phosphate <=> IDP + D-Tagatose 1,6-bisphosphate (R03239, EC 2.7.1.11). Catalysed by 6-phosphofructokinase 1: pfkA2.
- Lactose => alpha-D-Glucose + D-Galactose. Lactose + H2O <=> alpha-D-Glucose + D-Galactose (R01678, EC 3.2.1.23). Catalysed by beta-galactosidase: lacZ (RATSFB_0123).
- alpha-D-Glucose <=> alpha-D-Glucose 6-phosphate. ATP + alpha-D-Glucose <=> ADP + alpha-D-Glucose 6-phosphate (R01786, EC 2.7.1.2). Catalysed by glucokinase: RATSFB_0221, glk (RATSFB_0653).
- Galactan => D-Galactose. Galactan + H2O <=> D-Galactose + Galactan (R01105, EC 3.2.1.23). Catalysed by beta-galactosidase: lacZ.
- Sucrose => D-Glucose + D-Fructose. Sucrose + H2O <=> D-Fructose + D-Glucose (R00801, EC 3.2.1.20). Catalysed by alpha-glucosidase: RATSFB_0663.
- D-Glucose 1-phosphate <=> UDP-glucose. UTP + D-Glucose 1-phosphate <=> Diphosphate + UDP-glucose (R00289, EC 2.7.7.9). Catalysed by UTP--glucose-1-phosphate uridylyltransferase: RATSFB_0057.
- D-Glucose 1-phosphate <=> alpha-D-Glucose 6-phosphate (R00959, EC 5.4.2.2). Catalysed by phosphoglucomutase: RATSFB_0782.
